MELO3C007888 targets
Cucumis melo, PlantRegMap

Method: promoter scan with the factor's binding motif, no further support

Genes with the motif in their promoter (372):
MELO3C003151, MELO3C020142, MELO3C023954, MELO3C023713, MELO3C001290, MELO3C025973, MELO3C013976, MELO3C027283, MELO3C023548, MELO3C022798, MELO3C004856, MELO3C024902, MELO3C020655, MELO3C026002, MELO3C010971, MELO3C021725, MELO3C000712, MELO3C010763, MELO3C014372, MELO3C004289, MELO3C027145, MELO3C009168, MELO3C015341, MELO3C002581, MELO3C019701,
MELO3C010795, MELO3C025721, MELO3C021376, MELO3C010411, MELO3C027139, MELO3C023132, MELO3C027008, MELO3C019659, MELO3C011335, MELO3C002588, MELO3C013593, MELO3C006269, MELO3C023948, MELO3C010522, MELO3C003125, MELO3C010970, MELO3C003456, MELO3C008701, MELO3C010612, MELO3C024209, MELO3C006430, MELO3C001433, MELO3C004250, MELO3C025258, MELO3C010659,
MELO3C027006, MELO3C023670, MELO3C010053, MELO3C003573, MELO3C027314, MELO3C023925, MELO3C000191, MELO3C024042, MELO3C021939, MELO3C006812, MELO3C016462, MELO3C007317, MELO3C002486, MELO3C013115, MELO3C001002, MELO3C011114, MELO3C004884, MELO3C009962, MELO3C007147, MELO3C007859, MELO3C018900, MELO3C025941, MELO3C016999, MELO3C003732, MELO3C010934,
MELO3C011823, MELO3C004005, MELO3C000961, MELO3C007332, MELO3C021181, MELO3C026429, MELO3C009863, MELO3C013833, MELO3C014259, MELO3C019215, MELO3C004313, MELO3C020839, MELO3C018271, MELO3C026822, MELO3C006654, MELO3C002665, MELO3C021923, MELO3C016036, MELO3C002346, MELO3C025323, MELO3C024782, MELO3C006260, MELO3C014833, MELO3C019130, MELO3C024820,
MELO3C014963, MELO3C009755, MELO3C010618, MELO3C013733, MELO3C004892, MELO3C014618, MELO3C003027, MELO3C017700, MELO3C019804, MELO3C024478, MELO3C007166, MELO3C000854, MELO3C021442, MELO3C005500, MELO3C005989, MELO3C008720, MELO3C003789, MELO3C025847, MELO3C012026, MELO3C009806, MELO3C011696, MELO3C013494, MELO3C014653, MELO3C009440, MELO3C008214,
MELO3C015665, MELO3C015850, MELO3C027086, MELO3C023970, MELO3C003007, MELO3C010885, MELO3C013435, MELO3C017269, MELO3C012457, MELO3C022007, MELO3C020193, MELO3C015089, MELO3C004937, MELO3C006517, MELO3C017487, MELO3C022905, MELO3C010279, MELO3C026757, MELO3C019761, MELO3C002745, MELO3C013990, MELO3C003869, MELO3C012256, MELO3C018854, MELO3C018084,
MELO3C004326, MELO3C006407, MELO3C027065, MELO3C026682, MELO3C013891, MELO3C018981, MELO3C003635, MELO3C013969, MELO3C002555, MELO3C014303, MELO3C009156, MELO3C009428, MELO3C016264, MELO3C012285, MELO3C007841, MELO3C000073, MELO3C005449, MELO3C008486, MELO3C018542, MELO3C004087, MELO3C021611, MELO3C018893, MELO3C017594, MELO3C017037, MELO3C019035,
MELO3C005618, MELO3C000257, MELO3C010767, MELO3C014195, MELO3C017724, MELO3C012381, MELO3C017323, MELO3C015019, MELO3C016415, MELO3C022832, MELO3C009613, MELO3C018675, MELO3C004608, MELO3C011648, MELO3C022787, MELO3C014893, MELO3C026598, MELO3C011162, MELO3C019079, MELO3C025420, MELO3C004311, MELO3C013580, MELO3C006352, MELO3C003244, MELO3C016820,
MELO3C014251, MELO3C025206, MELO3C023672, MELO3C016538, MELO3C001066, MELO3C004372, MELO3C023860, MELO3C024607, MELO3C022139, MELO3C013353, MELO3C004114, MELO3C002636, MELO3C023856, MELO3C017135, MELO3C020181, MELO3C006077, MELO3C026820, MELO3C026727, MELO3C007586, MELO3C010890, MELO3C025946, MELO3C007920, MELO3C020351, MELO3C004182, MELO3C022484,
MELO3C020808, MELO3C023809, MELO3C001649, MELO3C017347, MELO3C025716, MELO3C023808, MELO3C021197, MELO3C004070, MELO3C019169, MELO3C018752, MELO3C014737, MELO3C025989, MELO3C016262, MELO3C027009, MELO3C005124, MELO3C024998, MELO3C008209, MELO3C006320, MELO3C015146, MELO3C023606, MELO3C008841, MELO3C007316, MELO3C014320, MELO3C024904, MELO3C007860,
MELO3C006133, MELO3C024262, MELO3C012265, MELO3C005613, MELO3C015513, MELO3C014613, MELO3C013550, MELO3C002983, MELO3C001782, MELO3C008582, MELO3C009980, MELO3C009249, MELO3C015820, MELO3C008443, MELO3C005205, MELO3C000351, MELO3C024092, MELO3C005425, MELO3C009725, MELO3C007945, MELO3C015970, MELO3C010143, MELO3C024125, MELO3C017306, MELO3C024329,
MELO3C027210, MELO3C017364, MELO3C002214, MELO3C024842, MELO3C011280, MELO3C002583, MELO3C003931, MELO3C007305, MELO3C010081, MELO3C014894, MELO3C017036, MELO3C007905, MELO3C018464, MELO3C017680, MELO3C007801, MELO3C013184, MELO3C017469, MELO3C015422, MELO3C010724, MELO3C007340, MELO3C006264, MELO3C009564, MELO3C025815, MELO3C001505, MELO3C026241,
MELO3C019542, MELO3C013512, MELO3C007595, MELO3C003090, MELO3C025953, MELO3C009096, MELO3C007834, MELO3C020053, MELO3C011651, MELO3C014361, MELO3C002044, MELO3C009277, MELO3C011238, MELO3C010521, MELO3C015160, MELO3C012546, MELO3C024261, MELO3C022887, MELO3C002985, MELO3C016408, MELO3C009389, MELO3C019979, MELO3C010107, MELO3C015607, MELO3C005040,
MELO3C007430, MELO3C013131, MELO3C015692, MELO3C001810, MELO3C022325, MELO3C008653, MELO3C005828, MELO3C025566, MELO3C017632, MELO3C004553, MELO3C016534, MELO3C006758, MELO3C002892, MELO3C011885, MELO3C014639, MELO3C015556, MELO3C020941, MELO3C018059, MELO3C020026, MELO3C023312, MELO3C012744, MELO3C017149, MELO3C021579, MELO3C003795, MELO3C004051,
MELO3C003359, MELO3C020035, MELO3C025945, MELO3C010917, MELO3C004290, MELO3C001792, MELO3C019658, MELO3C025653, MELO3C025505, MELO3C019876, MELO3C002940, MELO3C010192, MELO3C000292, MELO3C016800, MELO3C017626, MELO3C008499, MELO3C010525, MELO3C021331, MELO3C010145, MELO3C019951, MELO3C006737, MELO3C015043
